2-deoxy-D-ribose 1-phosphate degradation in Caloranaerobacter azorensis DSM 13643

Class: Carbohydrate degradation. Proteins placed by automatic annotation (unreviewed entries).

Sub-pathway: D-glyceraldehyde 3-phosphate and acetaldehyde from 2-deoxy-alpha-D-ribose 1-phosphate
Step 2 of 2: deoxyribose-phosphate aldolase (EC 4.1.2.4). Genes: deoC (SAMN02745135_02611, A0A1M5WS27)
  2-deoxy-D-ribose 5-phosphate = D-glyceraldehyde 3-phosphate + acetaldehyde [RHEA:12821]
